A KEGG organism pathway
Organism: Bdellovibrio sp. qaytius (Prokaryotes > Bacteria > Bdellovibrionota > Bdellovibrio)
Genes are placed on KEGG's reference pathway by orthology. The organism may not use every step.

## Reactions
  2-(1,2-Epoxy-1,2-dihydrophenyl)acetyl-CoA <=> 2-Oxepin-2(3H)-ylideneacetyl-CoA (R09837, EC 5.3.3.18). Catalysed by 2-(1,2-epoxy-1,2-dihydrophenyl)acetyl-CoA isomerase: CIK05_10255.
  3-Oxo-5,6-dehydrosuberyl-CoA => 5-Carboxy-2-pentenoyl-CoA. 3-Oxo-5,6-dehydrosuberyl-CoA + CoA <=> 5-Carboxy-2-pentenoyl-CoA + Acetyl-CoA (R09839, EC 2.3.1.223). Catalysed by 2-(1,2-epoxy-1,2-dihydrophenyl)acetyl-CoA isomerase: CIK05_10255.
  (3S)-3-Hydroxyadipyl-CoA => 3-Oxoadipyl-CoA. (3S)-3-Hydroxyadipyl-CoA + NAD+ <=> 3-Oxoadipyl-CoA + NADH + H+ (R06941, EC 1.1.1.157). Catalysed by 3-hydroxybutyryl-CoA dehydrogenase: CIK05_09170.
  Phenylpyruvate <=> L-Phenylalanine. L-Phenylalanine + 2-Oxoglutarate <=> Phenylpyruvate + L-Glutamate (R00694, EC 2.6.1.1, 2.6.1.9). Catalysed by aspartate aminotransferase: CIK05_02925, CIK05_13235; histidinol-phosphate aminotransferase: CIK05_03950.
  D-Phenylalanine => Phenylpyruvate. D-Phenylalanine + H2O + Quinone <=> Phenylpyruvate + Ammonia + Hydroquinone (R01374, EC 1.4.5.1). Catalysed by D-amino-acid dehydrogenase: CIK05_09550.
  Phenylpyruvate => 2-Hydroxyphenylacetate. Phenylpyruvate + Oxygen <=> 2-Hydroxyphenylacetate + CO2 (R01372, EC 1.13.11.27). Catalysed by 4-hydroxyphenylpyruvate dioxygenase: hppD (CIK05_14675).
  L-Phenylalanine => 2-Phenylacetamide. L-Phenylalanine + Oxygen <=> 2-Phenylacetamide + CO2 (R00698, EC 1.11.1.21). Catalysed by catalase-peroxidase: katG (CIK05_01095).
  L-Phenylalanine => L-Tyrosine. Tetrahydrobiopterin + L-Phenylalanine + Oxygen <=> Dihydrobiopterin + L-Tyrosine + H2O (R01795, EC 1.14.16.1). Catalysed by phenylalanine-4-hydroxylase: CIK05_14640.

The pathway described above: Phenylalanine metabolism - Bdellovibrio sp. qaytius
KEGG pathway bdq00360
Class: Metabolism > Amino acid metabolism
